Murein Recycling in Bacillus daliensis CGMCC 1 10369
Subsystem of EMBL GEMs Bacillus daliensis CGMCC 1 10369, a genome-scale metabolic model of Bacillus daliensis CGMCC 1 10369. It holds 5 reactions and 2 genes.
The model file names no subsystems; reactions are grouped by the subsystem or pathway that their identifiers have in BiGG, VMH, KEGG or MetaCyc, so a group may be only a fragment of its pathway.

1. Murein D,D-endopeptidase (murein4px4px4p) (periplasm) (MDDEP4pp)
   H2O + Three disacharide linked murein units (tetrapeptide crosslinked tetrapeptide (A2pm->D-ala) & tetrapeptide corsslinked tetrapeptide (A2pm->D-ala)) (middle of chain) → Three disacharide linked murein units (tetrapeptide crosslinked tetrapeptide (A2pm->D-ala), one uncrosslinked tetrapaptide) (middle of chain)  (periplasm)

2. Murein lytic transglycosylase (murein4px4p4p) (periplasm) (MLTGY4pp)
   Three disacharide linked murein units (tetrapeptide crosslinked tetrapeptide (A2pm->D-ala), one uncrosslinked tetrapaptide) (middle of chain) → N-Acetyl-D-glucosamine(anhydrous)N-Acetylmuramyl-tetrapeptide + Two disacharide linked murein units, tetrapeptide corsslinked tetrapeptide (A2pm->D-ala) (middle of chain)  (periplasm)
   Genes: WP_090841027.1

3. N-Acetyl-D-glucosamine(anhydrous)N-Acetylmuramyl-tetrapeptide amidase (periplasm) (AGM4PApp)
   N-Acetyl-D-glucosamine(anhydrous)N-Acetylmuramyl-tetrapeptide + H2O → L-alanine-D-glutamate-meso-2,6-diaminoheptanedioate-D-alanine + N-Acetyl-D-glucosamine(anhydrous)N-Acetylmuramic acid  (periplasm)
   Genes: WP_090843041.1

4. Murein D,D-endopeptidase (murein4px4p) (periplasm) (MDDEP1pp)
   H2O + Two disacharide linked murein units, tetrapeptide corsslinked tetrapeptide (A2pm->D-ala) (middle of chain) → Two linked disacharide tetrapeptide murein units (uncrosslinked, middle of chain)  (periplasm)

5. Murein lytic transglycosylase (murein4p4p) (periplasm) (MLTGY1pp)
   Two linked disacharide tetrapeptide murein units (uncrosslinked, middle of chain) → 2 N-Acetyl-D-glucosamine(anhydrous)N-Acetylmuramyl-tetrapeptide  (periplasm)
   Genes: WP_090841027.1

Genes: WP_090843041.1, WP_090841027.1